Regulon: OMERI12G04070 targets
Species: Oryza meridionalis
Database: PlantRegMap
Method: promoter scan with the factor's binding motif, no further support

Genes with the motif in their promoter (413):
OMERI07G09000, OMERI11G09210, OMERI03G27620, OMERI11G14250, OMERI08G15870, OMERI02G27880, NCRNA_1146, OMERI10G08700, OMERI04G08330, OMERI03G17470, OMERI12G14550, OMERI12G05270, OMERI06G26130, OMERI02G10820, OMERI12G01010, OMERI04G05820, OMERI06G00330, OMERI01G24880, OMERI12G12630, NCRNA_555, OMERI06G13040, OMERI02G23100, OMERI11G03530, OMERI01G39140, OMERI06G06190,
OMERI02G29250, OMERI08G16610, OMERI08G05490, OMERI01G41740, OMERI04G24670, OMERI06G23450, OMERI02G13250, OMERI03G33150, OMERI04G01600, OMERI07G22560, OMERI08G08430, OMERI03G38230, OMERI06G00140, OMERI04G07330, OMERI11G17940, OMERI10G14520, OMERI02G18280, NCRNA_627, NCRNA_278, OMERI03G03510, OMERI10G09140, OMERI11G16040, OMERI11G17360, NCRNA_65, OMERI02G11680,
OMERI08G13770, OMERI05G19720, OMERI11G12970, OMERI01G14010, OMERI06G23460, OMERI05G02760, OMERI04G00540, LSM5, OMERI03G04550, OMERI01G38900, OMERI01G32320, OMERI02G15670, OMERI08G04500, OMERI03G08100, OMERI02G20330, OMERI09G06390, OMERI04G18840, OMERI04G03210, OMERI10G12480, OMERI04G08940, OMERI12G01710, OMERI01G40250, OMERI09G10110, OMERI06G02120, OMERI02G23660,
OMERI01G09100, OMERI02G16220, OMERI01G38680, OMERI05G14640, OMERI02G14190, OMERI02G20700, OMERI03G15620, OMERI06G22290, OMERI02G34690, OMERI03G01880, OMERI07G23300, OMERI04G04880, OMERI04G10330, OMERI01G10530, OMERI02G17280, OMERI05G20830, NCRNA_6822, OMERI06G16900, OMERI01G27200, OMERI05G13530, OMERI02G04410, OMERI06G21120, OMERI10G01520, OMERI05G13080, OMERI07G20320,
OMERI07G09860, OMERI11G14110, OMERI11G03100, OMERI02G30060, OMERI11G05680, OMERI08G10190, OMERI12G01310, NCRNA_977, OMERI08G14150, OMERI06G18900, OMERI11G11580, OMERI04G10670, OMERI03G27880, OMERI03G36090, NCRNA_698, OMERI01G33150, OMERI01G36060, OMERI01G36220, NCRNA_6736, OMERI07G13800, OMERI04G10990, OMERI05G21730, OMERI01G24440, OMERI02G03090, OMERI03G28390,
NCRNA_6758, OMERI08G16400, OMERI10G06790, OMERI04G07400, OMERI06G24370, OMERI12G01810, OMERI01G02990, OMERI08G14140, OMERI05G01550, OMERI07G08180, OMERI02G19950, OMERI02G04850, OMERI04G10700, OMERI03G16920, OMERI02G10000, OMERI11G16860, OMERI06G27060, NCRNA_781, OMERI09G04730, OMERI08G11090, OMERI05G04830, OMERI10G08280, OMERI06G04270, OMERI01G24940, OMERI03G12970,
OMERI11G12550, OMERI02G24310, OMERI09G01870, OMERI08G17520, OMERI11G02180, OMERI05G12900, OMERI03G21610, OMERI02G06140, OMERI06G21250, NCRNA_663, OMERI04G08910, OMERI03G13090, OMERI02G09790, OMERI03G35980, OMERI07G11750, OMERI02G00210, OMERI01G15060, OMERI06G02830, OMERI02G20460, OMERI04G25070, OMERI06G20190, OMERI05G02790, OMERI08G05700, OMERI04G22430, OMERI11G17710,
OMERI06G19990, OMERI04G00350, NCRNA_1420, OMERI09G12570, NCRNA_149, OMERI05G14840, OMERI02G27680, OMERI07G07390, OMERI03G18260, NCRNA_784, OMERI07G06610, OMERI09G01290, OMERI11G02300, OMERI01G05060, OMERI09G13340, OMERI03G09250, OMERI02G15440, OMERI07G10450, OMERI02G00840, OMERI11G13540, OMERI01G37990, OMERI06G14600, OMERI02G18870, OMERI02G13440, OMERI09G08920,
OMERI04G17150, OMERI10G08800, OMERI11G03900, OMERI11G12220, OMERI06G27350, OMERI07G06580, OMERI03G17480, OMERI02G17070, NCRNA_783, OMERI07G10480, OMERI08G03390, OMERI07G21230, OMERI12G02290, OMERI06G16590, OMERI06G01320, OMERI03G08570, NCRNA_665, OMERI11G19520, OMERI08G03380, OMERI07G15990, TRNA_206, OMERI02G31950, OMERI01G36640, OMERI06G19340, OMERI05G09430,
OMERI01G42010, OMERI03G25130, OMERI03G11590, OMERI01G36420, OMERI04G22990, OMERI07G03120, OMERI12G10120, TRNA_451, OMERI01G18890, OMERI02G34090, OMERI02G31590, TRNA_369, OMERI02G11100, OMERI06G23250, OMERI01G20640, OMERI10G08380, OMERI01G14070, OMERI01G07600, OMERI04G07590, OMERI10G12150, OMERI06G02090, OMERI10G07490, OMERI09G02370, OMERI06G00810, OMERI01G21840,
OMERI10G13650, OMERI12G03190, OMERI03G27610, OMERI11G07460, OMERI08G02260, OMERI09G09260, OMERI07G14710, OMERI10G05800, OMERI02G13670, OMERI05G18680, NCRNA_7065, OMERI06G17200, OMERI01G16710, OMERI07G09670, OMERI05G04240, NCRNA_6757, OMERI02G12520, OMERI05G05040, OMERI02G35970, OMERI01G30870, OMERI02G33770, OMERI11G17400, OMERI03G31850, OMERI04G05880, OMERI08G15190,
OMERI12G07820, TRNA_82, OMERI11G11600, NCRNA_7228, OMERI09G03180, OMERI02G08650, OMERI11G03090, OMERI09G06960, OMERI03G02850, OMERI02G02520, OMERI02G01900, NCRNA_529, OMERI03G37440, OMERI07G09360, OMERI11G11760, OMERI12G07380, OMERI06G14700, OMERI01G26450, OMERI03G03970, OMERI04G12470, OMERI03G26440, OMERI06G09980, OMERI03G19530, OMERI02G18040, OMERI01G36320,
OMERI01G42410, OMERI04G09140, OMERI01G09420, OMERI05G02240, OMERI12G06180, OMERI03G33690, OMERI03G06710, OMERI10G03690, OMERI05G12910, OMERI01G36760, OMERI08G06340, OMERI02G34720, OMERI01G35550, OMERI03G15380, OMERI02G13220, OMERI03G31970, OMERI03G27360, OMERI06G07820, OMERI09G14930, OMERI04G24620, OMERI05G18990, OMERI02G08750, OMERI02G29330, OMERI02G23890, TRNA_333,
OMERI01G35560, OMERI05G12460, OMERI05G22710, OMERI07G17560, OMERI11G00230, OMERI06G24710, OMERI07G07880, OMERI11G18100, TRNA_512, OMERI04G19490, OMERI07G02820, OMERI08G05170, OMERI11G05060, OMERI06G19580, OMERI02G01890, OMERI08G11540, OMERI07G05560, OMERI03G23270, OMERI01G04940, OMERI04G24810, OMERI07G12620, OMERI03G10510, NCRNA_929, OMERI03G17080, OMERI05G02120,
OMERI05G13300, OMERI08G16420, OMERI02G29530, OMERI08G15680, OMERI10G02710, TRNA_109, OMERI05G14230, OMERI03G21460, OMERI01G07400, OMERI10G08740, OMERI02G10970, OMERI08G05770, TRNA_511, OMERI03G02480, OMERI01G14230, OMERI08G15700, OMERI09G08420, OMERI08G12960, OMERI01G35180, NCRNA_225, OMERI03G15940, OMERI09G07090, OMERI01G02970, TRNA_331, OMERI11G03870,
OMERI02G29510, OMERI02G36350, OMERI11G13860, OMERI05G09110, OMERI05G12090, OMERI04G20820, OMERI07G03740, OMERI02G00630, OMERI04G20080, OMERI06G20780, OMERI08G15940, NCRNA_6658, OMERI01G29450, OMERI05G13230, OMERI08G08120, OMERI08G00080, NCRNA_48, OMERI04G02670, OMERI03G26990, OMERI03G19020, OMERI07G20080, OMERI02G09090, OMERI01G20970, OMERI04G04280, OMERI02G10050,
OMERI08G09770, OMERI06G25140, OMERI01G14390, OMERI05G02210, OMERI09G03890, OMERI04G17510, OMERI01G23620, OMERI12G02510, NCRNA_6734, OMERI08G08390, OMERI12G04380, OMERI11G12360, NCRNA_975
